Cysteine and methionine metabolism - Herbaspirillum huttiense
KEGG pathway hhf00270
Organism: Herbaspirillum huttiense (Prokaryotes > Bacteria > Betaproteobacteria > Herbaspirillum)
Projected from a reference pathway through KEGG orthologs, so not all of it need apply to this organism.
Only part of this genome's gene assignments is listed here.
Class: Metabolism > Amino acid metabolism

[Methionine biosynthesis, aspartate => homoserine => methionine (module M00017, partly present)]
1. L-Aspartate => 4-Phospho-L-aspartate. ATP + L-Aspartate <=> ADP + 4-Phospho-L-aspartate (R00480, EC 2.7.2.4). Catalysed by aspartate kinase: E2K99_11190.
2. 4-Phospho-L-aspartate => L-Aspartate 4-semialdehyde. L-Aspartate 4-semialdehyde + Orthophosphate + NADP+ <=> 4-Phospho-L-aspartate + NADPH + H+ (R02291, EC 1.2.1.11). Catalysed by aspartate-semialdehyde dehydrogenase: asd (E2K99_16970).
3. L-Aspartate 4-semialdehyde <=> L-Homoserine. L-Homoserine + NAD+ <=> L-Aspartate 4-semialdehyde + NADH + H+ (R01773, EC 1.1.1.3). Catalysed by homoserine dehydrogenase: E2K99_10940. Alternatively: L-Homoserine + NADP+ <=> L-Aspartate 4-semialdehyde + NADPH + H+ (R01775, EC 1.1.1.3). Catalysed by homoserine dehydrogenase: E2K99_10940.
4. L-Homoserine <=> O-Succinyl-L-homoserine. Succinyl-CoA + L-Homoserine <=> CoA + O-Succinyl-L-homoserine (R01777, EC 2.3.1.46). Catalysed by homoserine O-acetyltransferase/O-succinyltransferase: E2K99_00665, E2K99_05015.
5. O-Succinyl-L-homoserine => L-Cystathionine. Reaction R03260.
6. From the product of step 3: L-Homoserine => O-Phospho-L-homoserine. Reaction R01771.
7. O-Phospho-L-homoserine => L-Cystathionine. Reaction R13363.
8. L-Cystathionine => L-Homocysteine. L-Cystathionine + H2O <=> L-Homocysteine + Ammonia + Pyruvate (R01286, EC 4.4.1.13). Catalysed by cysteine-S-conjugate beta-lyase: E2K99_12600, E2K99_15380.
9. L-Homocysteine => L-Methionine. 5-Methyltetrahydrofolate + L-Homocysteine <=> Tetrahydrofolate + L-Methionine (R00946, EC 2.1.1.13). Catalysed by 5-methyltetrahydrofolate--homocysteine methyltransferase: metH (E2K99_22445). Alternatively: 5-Methyltetrahydropteroyltri-L-glutamate + L-Homocysteine <=> Tetrahydropteroyltri-L-glutamate + L-Methionine (R04405, EC 2.1.1.14). Catalysed by 5-methyltetrahydropteroyltriglutamate--homocysteine methyltransferase: E2K99_03225.

[Methionine degradation (module M00035, partly present)]
1. L-Methionine => S-Adenosyl-L-methionine. Orthophosphate + Diphosphate + S-Adenosyl-L-methionine <=> ATP + L-Methionine + H2O (R00177, EC 2.5.1.6). Catalysed by S-adenosylmethionine synthetase: E2K99_22135.
2. S-Adenosyl-L-methionine => S-Adenosyl-L-homocysteine. Reaction R04858.
3. S-Adenosyl-L-homocysteine => L-Homocysteine. S-Adenosyl-L-homocysteine + H2O <=> Adenosine + L-Homocysteine (R00192, EC 3.13.2.1). Catalysed by adenosylhomocysteinase: E2K99_22130.
4. L-Serine + L-Homocysteine => L-Cystathionine. Reaction R01290.

[Further reactions]
  S-Adenosyl-L-methionine => S-Adenosylmethioninamine. S-Adenosyl-L-methionine + H+ <=> S-Adenosylmethioninamine + CO2 (R00178, EC 4.1.1.50). Catalysed by S-adenosylmethionine decarboxylase: speD (E2K99_15570).
  S-Adenosylmethioninamine => 5'-Methylthioadenosine. S-Adenosylmethioninamine + Putrescine <=> 5'-Methylthioadenosine + Spermidine (R01920, EC 2.5.1.16). Catalysed by spermidine synthase: E2K99_15590.
  5'-Methylthioadenosine => 5-Methylthio-D-ribose. 5'-Methylthioadenosine + H2O <=> Adenine + 5-Methylthio-D-ribose (R01401, EC 3.2.2.9). Catalysed by adenosylhomocysteine nucleosidase: E2K99_22450.
  5'-Methylthioadenosine => S-Methyl-5-thio-D-ribose 1-phosphate. 5'-Methylthioadenosine + Orthophosphate <=> Adenine + S-Methyl-5-thio-D-ribose 1-phosphate (R01402, EC 2.4.2.28). Catalysed by purine-nucleoside/S-methyl-5'-thioadenosine phosphorylase / adenosine deaminase: pgeF (E2K99_15430).
  4-Methylthio-2-oxobutanoic acid => L-Methionine. 4-Methylthio-2-oxobutanoic acid + L-Glutamate <=> L-Methionine + 2-Oxoglutarate (R07396, EC 2.6.1.57). Catalysed by aromatic-amino-acid transaminase: E2K99_16240, E2K99_22945.
  S-Adenosyl-L-homocysteine => S-Ribosyl-L-homocysteine. S-Adenosyl-L-homocysteine + H2O <=> S-Ribosyl-L-homocysteine + Adenine (R00194, EC 3.2.2.9). Catalysed by adenosylhomocysteine nucleosidase: E2K99_22450.
  L-Serine <=> O-Acetyl-L-serine. L-Serine + Acetyl-CoA <=> O-Acetyl-L-serine + CoA (R00586, EC 2.3.1.30). Catalysed by serine O-acetyltransferase: E2K99_08000, cysE (E2K99_09480), E2K99_10185.
  Methanethiol => L-Methionine. O-Acetyl-L-homoserine + Methanethiol <=> L-Methionine + Acetate (R00651, EC 2.5.1.49). Catalysed by O-acetylhomoserine (thiol)-lyase: E2K99_16915, E2K99_18610.
  L-Homoserine => O-Acetyl-L-homoserine. Acetyl-CoA + L-Homoserine <=> CoA + O-Acetyl-L-homoserine (R01776, EC 2.3.1.31). Catalysed by homoserine O-acetyltransferase/O-succinyltransferase: E2K99_00665, E2K99_05015.
  O-Acetyl-L-homoserine => L-Homocysteine. O-Acetyl-L-homoserine + Hydrogen sulfide <=> L-Homocysteine + Acetate (R01287, EC 2.5.1.49). Catalysed by O-acetylhomoserine (thiol)-lyase: E2K99_16915, E2K99_18610.
  O-Acetyl-L-homoserine => L-Homocysteine. O-Acetyl-L-homoserine + Thiosulfate + Thioredoxin + H+ <=> L-Homocysteine + Sulfite + Thioredoxin disulfide + Acetate (R02026). Catalysed by O-acetylhomoserine (thiol)-lyase: E2K99_16915, E2K99_18610.
  2-Oxobutanoate <=> (S)-2-Aminobutanoate. (S)-2-Aminobutanoate + 2-Oxoglutarate <=> 2-Oxobutanoate + L-Glutamate (R10991, EC 2.6.1.42). Catalysed by branched-chain amino acid aminotransferase: E2K99_03675.
  (S)-2-Aminobutanoate => gamma-L-Glutamyl-L-2-aminobutyrate. ATP + L-Glutamate + (S)-2-Aminobutanoate <=> ADP + Orthophosphate + gamma-L-Glutamyl-L-2-aminobutyrate (R10993, EC 6.3.2.2). Catalysed by glutamate---cysteine ligase: gshA (E2K99_00640), E2K99_07350.
  L-Cysteine <=> Pyruvate. L-Cysteine + H2O <=> Hydrogen sulfide + Pyruvate + Ammonia (R00782, EC 4.4.1.13). Catalysed by cysteine-S-conjugate beta-lyase: E2K99_12600, E2K99_15380.
  Mercaptopyruvate => Pyruvate. Mercaptopyruvate + Thioredoxin <=> Hydrogen sulfide + Pyruvate + Thioredoxin disulfide (R03105, EC 2.8.1.2). Catalysed by thiosulfate/3-mercaptopyruvate sulfurtransferase: E2K99_19615.
  L-Cystine => Thiocysteine. L-Cystine + H2O <=> Pyruvate + Ammonia + Thiocysteine (R02408, EC 4.4.1.13). Catalysed by cysteine-S-conjugate beta-lyase: E2K99_12600, E2K99_15380.
  O-Phospho-L-serine <=> 3-Phosphonooxypyruvate. O-Phospho-L-serine + 2-Oxoglutarate <=> 3-Phosphonooxypyruvate + L-Glutamate (R04173, EC 2.6.1.52). Catalysed by phosphoserine aminotransferase: serC (E2K99_18795).
  3-Phosphonooxypyruvate <=> 3-Phospho-D-glycerate. 3-Phospho-D-glycerate + NAD+ <=> 3-Phosphonooxypyruvate + NADH + H+ (R01513, EC 1.1.1.95). Catalysed by D-3-phosphoglycerate dehydrogenase / 2-oxoglutarate reductase: E2K99_22255, E2K99_23445.
  1-Aminocyclopropane-1-carboxylate => 2-Oxobutanoate. 1-Aminocyclopropane-1-carboxylate + H2O <=> 2-Oxobutanoate + Ammonia (R00997, EC 3.5.99.7). Catalysed by 1-aminocyclopropane-1-carboxylate deaminase: E2K99_16395.
  O-Acetyl-L-serine => S-Sulfo-L-cysteine. O-Acetyl-L-serine + Thiosulfate <=> S-Sulfo-L-cysteine + Acetate (R03132, EC 2.5.1.144). Catalysed by S-sulfo-L-cysteine synthase (O-acetyl-L-serine-dependent): cysM (E2K99_04505).
  (2R)-3-Sulfolactate <=> 3-Sulfopyruvate. (2R)-3-Sulfolactate + NAD+ <=> 3-Sulfopyruvate + NADH + H+ (R07136, EC 1.1.1.37). Catalysed by malate dehydrogenase: E2K99_15310.
